EMBL GEMs Leisingera daeponensis DSM 23529: Glycolysis / Gluconeogenesis
Organism: Leisingera daeponensis DSM 23529
18 reactions and 20 genes.
The model file names no subsystems; reactions are grouped by the subsystem or pathway that their identifiers have in BiGG, VMH, KEGG or MetaCyc, so a group may be only a fragment of its pathway.

- D-Glycerate 2-phosphate <-> H2O + Phosphoenolpyruvate in the cytosol. Enolase (EC 4.2.1.11), encoded by WP_008555765.1.
- ADP + H+ + Phosphoenolpyruvate -> ATP + Pyruvate in the cytosol. Pyruvate kinase (EC 2.7.1.40), encoded by WP_008553268.1 or WP_027244710.1.
- CoA + Pyruvate + 2 Oxidized ferredoxin -> Acetyl-CoA + CO2 + H+ + 2 Reduced ferredoxin in the cytosol. Pyruvate-ferredoxin oxidoreductase (EC 1.2.7.1, 1.2.7.11), no gene assigned.
- ATP + H2O + Pyruvate -> AMP + 2 H+ + Phosphoenolpyruvate + Phosphate in the cytosol. Phosphoenolpyruvate synthase (EC 2.7.9.2), encoded by WP_027245880.1 or WP_027246075.1.
- D-Fructose 1,6-bisphosphate <-> Dihydroxyacetone phosphate + Glyceraldehyde 3-phosphate in the cytosol. Fructose-bisphosphate aldolase (EC 4.1.2.13), encoded by WP_008554008.1.
- Dihydroxyacetone phosphate <-> Glyceraldehyde 3-phosphate in the cytosol. Triose-phosphate isomerase (EC 5.3.1.1), encoded by WP_027243663.1 or WP_027244001.1.
- Glyceraldehyde 3-phosphate + NAD+ + Phosphate <-> 3-Phospho-D-glyceroyl phosphate + H+ + NADH in the cytosol. Glyceraldehyde-3-phosphate dehydrogenase (EC 1.2.1.59), encoded by WP_008556130.1 or WP_027244547.1.
- 3-Phospho-D-glyceroyl phosphate + H+ + NADPH -> Glyceraldehyde 3-phosphate + NADP+ + Phosphate in the cytosol. Glyceraldehyde-3-phosphate dehydrogenase (NAD(P)+) (phosphorylating) (EC 1.2.1.59), encoded by WP_008556130.1.
- 3-Phospho-D-glycerate + ATP <-> 3-Phospho-D-glyceroyl phosphate + ADP in the cytosol. Phosphoglycerate kinase (EC 2.7.2.3), encoded by WP_027244001.1.
- D-Fructose 1,6-bisphosphate + H2O -> D-Fructose 6-phosphate + Phosphate in the cytosol. Fructose-bisphosphatase (EC 3.1.3.11), encoded by WP_008556069.1.
- D-Glucose 6-phosphate <-> D-Fructose 6-phosphate in the cytosol. Glucose-6-phosphate isomerase (EC 5.3.1.9), encoded by WP_027243869.1.
- NAD+ + Dihydrolipolprotein -> H+ + NADH + Lipoylprotein in the cytosol. Glycine-cleavage complex (EC 1.8.1.4), encoded by WP_027244880.1.
- ATP + D-Glucose -> ADP + D-Glucose 6-phosphate + H+ in the cytosol. Hexokinase (D-glucose:ATP) (EC 2.7.1.2), encoded by WP_027245905.1.
- GTP + Oxaloacetate -> CO2 + GDP + Phosphoenolpyruvate in the cytosol. PEPCK re (EC 4.1.1.32), encoded by WP_008557637.1.
- D-Glycerate 2-phosphate <-> 3-Phospho-D-glycerate in the cytosol. Phosphoglycerate mutase (EC 5.4.2.12), encoded by WP_008558684.1 or WP_027244751.1 or WP_027245392.1.
- Glycogen + Phosphate -> D-Glucose 1-phosphate in the cytosol. Glycogen phosphorylase, no gene assigned.
- ATP + D-Glucose 1-phosphate + H+ -> ADPglucose + Diphosphate in the cytosol. Glucose-1-phosphate adenylyltransferase (EC 2.7.7.27), encoded by WP_008555264.1.
- ADPglucose -> ADP + Glycogen + H+ in the cytosol. Glycogen synthase (ADPGlc) (EC 2.4.1.21), encoded by WP_051337281.1.

Genes: WP_008555765.1, WP_008554008.1, WP_008556069.1, WP_008556130.1, WP_027244547.1, WP_027244880.1, WP_051337281.1, WP_008555264.1, WP_027245905.1, WP_008557637.1, WP_027243869.1, WP_027244001.1, WP_008558684.1, WP_027244751.1, WP_027245392.1, WP_027245880.1, WP_027246075.1, WP_008553268.1, WP_027244710.1, WP_027243663.1